Organism: Pseudomonas panipatensis. Proteins placed by automatic annotation (unreviewed entries).

Sub-pathway: glycine from L-serine
Step 1 of 1: glycine hydroxymethyltransferase (EC 2.1.2.1). Genes: glyA (SAMN05216272_102434, A0A1G8EBB2), glyA (SAMN05216272_11312, A0A1G8M2E2)
  (6R)-5,10-methylene-5,6,7,8-tetrahydrofolate + glycine + H2O = (6S)-5,6,7,8-tetrahydrofolate + L-serine [RHEA:15481]

Pathway: glycine biosynthesis (amino-acid biosynthesis) in Pseudomonas panipatensis.
